Purine nucleoside salvage in Marinilactibacillus piezotolerans

Class: Purine metabolism. Proteins placed by automatic annotation (unreviewed entries).

Member: purine-nucleoside phosphorylase (EC 2.4.2.1). Genes: SAMN04488569_100459 (A0A1I3VPP0)
  a purine 2'-deoxy-D-ribonucleoside + phosphate = a purine nucleobase + 2-deoxy-alpha-D-ribose 1-phosphate [RHEA:36431]
